Glycosylphosphatidylinositol-anchor biosynthesis in Onychostoma macrolepis

Class: Glycolipid biosynthesis. Proteins placed by automatic annotation (unreviewed entries).

Member: phosphatidylinositol N-acetylglucosaminyltransferase (EC 2.4.1.198). Genes: G5714_010249 (A0A7J6CPN4)
  a 1,2-diacyl-sn-glycero-3-phospho-(1D-myo-inositol) + UDP-N-acetyl-alpha-D-glucosamine = a 6-(N-acetyl-alpha-D-glucosaminyl)-1-(1,2-diacyl-sn-glycero-3-phospho)-1D-myo-inositol + UDP + H(+) [RHEA:14789]
Other members. Genes: G5714_023084 (A0A7J6BLF5), G5714_023424 (A0A7J6BMA4), G5714_021387 (A0A7J6BQU6), G5714_020295 (A0A7J6BVD9), G5714_019681 (A0A7J6BYY4), G5714_015884 (A0A7J6C7H6), G5714_014447 (A0A7J6CDD3), G5714_012554 (A0A7J6CHH4), G5714_011044 (A0A7J6CNY7), G5714_011381 (A0A7J6CS66), G5714_007347 (A0A7J6D048), G5714_005588 (A0A7J6D1F9), G5714_001341 (A0A7J6DBT6)
